VLDLR internalisation and degradation

Organism: Saccharomyces cerevisiae
Source: Reactome R-SCE-8866427; GO: low-density lipoprotein particle receptor catabolic process (GO:0032802)

Inferred computationally, by protein orthology, from the curated human pathway; names of forms and residue numbers follow that pathway's proteins.

References, PMID: 18039658

Parent pathway: Plasma lipoprotein clearance

Steps:

Reaction 1: VLDLR:PCSK9:Clathrin-coated vesicle translocates from the plasma membrane to lysosomal membrane
Reaction: VLDL:PCSK9:Clathrin:AP2 [plasma membrane] → VLDL:PCSK9:Clathrin:AP2 [lysosomal membrane]
Where:
  VLDL:PCSK9:Clathrin:AP2 = complex of Clathrin:AP-2 complex, VLDL:PCSK9
  Clathrin:AP-2 complex = complex of Clathrin, AP-2 complex
  Clathrin = complex of 3 CLC1, 3 CHC1(2-1675)
  AP-2 complex = complex of APM4(1-435), APL3(1-977), Homologues of AP2B1, APS2
  Homologues of AP2B1 = any of APL1, APL2(1-937)
  VLDL:PCSK9 = complex of Ghost homologue of VLDLR, Homologues of PCSK9
  Homologues of PCSK9 = any of PRB1, YSP3, RRT12
References, PMID: 17452316, 18039658

Genes (10): APL1, APL2, APL3, APM4, APS2, CHC1, CLC1, PRB1, RRT12, YSP3